RNA biosynthesis > organelle machinery > RNA polymerase activities > plastid-encoded RNA polymerase (PEP) complex > essential co-factor components > component FLN2
Tarenaya hassleriana, MapMan bin assignment (PLAZA 5.0)

Identifier: 15.6.1.2.2.12
Parent bin: RNA biosynthesis > organelle machinery > RNA polymerase activities > plastid-encoded RNA polymerase (PEP) complex > essential co-factor components

Genes assigned to this bin (1):
- THA.LOC104822007
